# spinal muscular atrophy with lower extremity predominant 1

Organism: Mus musculus
Source: Rat Genome Database disease ontology annotations
Evidence codes: ISO sequence orthology

A spinal muscular atrophy with lower extremity predominance that has material basis in heterozygous mutation in the DYNC1H1 gene on chromosome 14q32.

Genes annotated directly (1):
- Dync1h1 (dynein cytoplasmic 1 heavy chain 1): ISO from OMIM; ISO from ClinVar PMID:10862709

Identifier: DOID:0070351
Synonyms: Kugelberg-Welander syndrome, autosomal dominant; lower extremity-predominant spinal muscular atrophy 1, autosomal dominant; proximal juvenile spinal muscular atrophy, autosomal dominant; SMA-LED; SMALED1; Spinal Muscular Atrophy, Childhood, Proximal, Autosomal Dominant
Parent terms: is a spinal muscular atrophy with lower extremity predominant
